Organism: Setaria viridis
Source: MapMan bin assignment (PLAZA 5.0)

Genes assigned to this bin (6):
LOC117833866, LOC117842516, LOC117843405, LOC117849900, LOC117851789, Sevir.2G165100

MapMan bin: Solute transport > carrier-mediated transport > CPA superfamily > CPA-1 family > proton:cation antiporter (NHX)
Identifier: 24.2.8.1.1
Parent bin: Solute transport > carrier-mediated transport > CPA superfamily > CPA-1 family
